Protoporphyrin-IX biosynthesis in Fulmarus glacialis

Class: Porphyrin-containing compound metabolism. Proteins placed by automatic annotation (unreviewed entries).

Sub-pathway: coproporphyrinogen-III from 5-aminolevulinate
Step 1 of 4: porphobilinogen synthase (EC 4.2.1.24). Genes: N327_08087 (A0A093LFZ5)
  2 5-aminolevulinate = porphobilinogen + 2 H2O + H(+) [RHEA:24064]
Step 2 of 4: hydroxymethylbilane synthase (EC 2.5.1.61). Genes: N327_11339 (A0A093IPW1)
  4 porphobilinogen + H2O = hydroxymethylbilane + 4 NH4(+) [RHEA:13185]
Step 3 of 4: uroporphyrinogen-III synthase (EC 4.2.1.75). Genes: N327_00759 (A0A093IQD7)
  hydroxymethylbilane = uroporphyrinogen III + H2O [RHEA:18965]
Step 4 of 4: uroporphyrinogen decarboxylase (EC 4.1.1.37). Genes: N327_06216 (A0A093IH64)
  uroporphyrinogen III + 4 H(+) = coproporphyrinogen III + 4 CO2 [RHEA:19865]
  uroporphyrinogen I + 4 H(+) = coproporphyrinogen I + 4 CO2 [RHEA:31239]

Sub-pathway: protoporphyrinogen-IX from coproporphyrinogen-III (O2 route)
Step 1 of 1: coproporphyrinogen oxidase (EC 1.3.3.3). Genes: N327_07793 (A0A093IZX8)
  coproporphyrinogen III + O2 + 2 H(+) = protoporphyrinogen IX + 2 CO2 + 2 H2O [RHEA:18257]
